Trehalose biosynthesis in Catellatospora coxensis

Class: Glycan biosynthesis. Proteins placed by automatic annotation (unreviewed entries).

Member: trehalose-phosphatase (EC 3.1.3.12). Genes: Cco03nite_34600 (A0A8J3L301)
  alpha,alpha-trehalose 6-phosphate + H2O = alpha,alpha-trehalose + phosphate [RHEA:23420]
